Virion - Ebolavirus, Lyssavirus and Morbillivirus - Neodiprion virginianus
KEGG pathway nvg03265
Organism: Neodiprion virginianus (Eukaryotes > Animals > Insects > Hymenoptera)
Genes are placed on KEGG's reference pathway by orthology. The organism may not use every step.
Only part of this genome's gene assignments is listed here.
Class: Genetic Information Processing > Information processing in viruses

[Genes]
- Fas2 (124308222): fasciclin-2 isoform X1 [K06491]
